Isoleucine, leucine, valine biosynthesis in Methanoplanus endosymbiosus DSM 3599

Genome GCF_024662215.1 (Euryarchaeota); 9 of 11 orthologous groups present.

- IlvB, Acetolactate synthase large subunit (COG0028; EC 2.2.1.6): L6E24_RS07025 (WP_257741283.1, 567 aa), L6E24_RS14350 (WP_257742628.1, 375 aa)
- IlvH, Acetolactate synthase small subunit (COG0440; EC 2.2.1.6): L6E24_RS07030 (WP_257741284.1, 167 aa)
- IlvC, Ketol-acid reductoisomerase (COG0059; EC 1.1.1.86): L6E24_RS07010 (WP_308219110.1, 336 aa)
- IlvD, Dihydroxyacid dehydratase (COG0129; EC 4.2.1.9): L6E24_RS07130 (WP_257741303.1, 547 aa)
- LeuA, Isopropylmalate synthase (COG0119; EC 2.3.3.13): L6E24_RS07015 (WP_257741281.1, 495 aa), L6E24_RS07020 (WP_257741282.1, 505 aa), L6E24_RS09280 (WP_257741703.1, 375 aa)
- LeuC, 3-isopropylmalate dehydratase large subunit (COG0065; EC 4.2.1.33): L6E24_RS07035 (WP_257741285.1, 416 aa), L6E24_RS09275 (WP_257741702.1, 403 aa)
- LeuD, 3-isopropylmalate dehydratase small subunit (COG0066; EC 4.2.1.33): L6E24_RS07040 (WP_257741286.1, 162 aa), L6E24_RS09270 (WP_257741701.1, 157 aa)
- IlvE, Branched-chain amino acid aminotransferase (COG0115; EC 2.6.1.42): L6E24_RS12135 (WP_257742237.1, 289 aa)
- AspB, Alanine aminotransferase (COG0436; EC 2.6.1.2): L6E24_RS05115 (WP_257743631.1, 382 aa), L6E24_RS05625 (WP_257743728.1, 370 aa), L6E24_RS06645 (WP_257743914.1, 378 aa), L6E24_RS07960 (WP_257741459.1, 385 aa), L6E24_RS12615 (WP_257742325.1, 366 aa)
Not found in this genome: IlvA (COG1171), TyrB (COG1448)
